Organism: Antrihabitans cavernicola. Proteins placed by automatic annotation (unreviewed entries).

Other members. Genes: pafA (FOY51_18760, A0A5A7S8B8), pup (FOY51_09780, A0A5A7SCN5), prcB (FOY51_09785, A0A5A7SEY6), prcA (FOY51_09790, A0A5A7SG60)

Pathway: proteasomal Pup-dependent pathway (protein degradation) in Antrihabitans cavernicola.
